MapMan bin: External stimuli response > pathogen > defense mechanisms > systemic acquired resistance (SAR) > pipecolic acid metabolism > pipecolate oxidase (SOX)
Species: Zea mays
Database: MapMan bin assignment (MapMan store resource 537)
Identifier: 26.9.3.1.5.4
Parent bin: External stimuli response > pathogen > defense mechanisms > systemic acquired resistance (SAR) > pipecolic acid metabolism

Genes assigned to this bin (5):
- LOC100273204 (putative sarcosine oxidase)
- LOC100280078 (probable sarcosine oxidase)
- LOC100283154 (sarcosine oxidase)
- LOC100283462 (uncharacterized LOC100283462)
- LOC103635090 (probable sarcosine oxidase)
